# Aminoacyl-tRNA biosynthesis - Akkermansia glycaniphila
KEGG pathway agl00970
Organism: Akkermansia glycaniphila (Prokaryotes > Bacteria > Verrucomicrobiota > Akkermansia)
Genes are placed on KEGG's reference pathway by orthology. The organism may not use every step.
Class: Genetic Information Processing > Translation

[Reactions]
- L-Tyrosine => L-Tyrosyl-tRNA(Tyr). ATP + L-Tyrosine + tRNA(Tyr) <=> AMP + Diphosphate + L-Tyrosyl-tRNA(Tyr) (R02918, EC 6.1.1.1). Catalysed by tyrosyl-tRNA synthetase: PYTT_0907.
- L-Alanine => L-Alanyl-tRNA. ATP + L-Alanine + tRNA(Ala) <=> AMP + Diphosphate + L-Alanyl-tRNA (R03038, EC 6.1.1.7). Catalysed by alanyl-tRNA synthetase: PYTT_0967.
- L-Arginine => L-Arginyl-tRNA(Arg). ATP + L-Arginine + tRNA(Arg) <=> AMP + Diphosphate + L-Arginyl-tRNA(Arg) (R03646, EC 6.1.1.19). Catalysed by arginyl-tRNA synthetase: PYTT_1220.
- L-Asparagine => L-Asparaginyl-tRNA(Asn). ATP + L-Asparagine + tRNA(Asn) <=> AMP + Diphosphate + L-Asparaginyl-tRNA(Asn) (R03648, EC 6.1.1.22). Catalysed by asparaginyl-tRNA synthetase: PYTT_1477.
- L-Asparaginyl-tRNA(Asn) => L-Aspartyl-tRNA(Asn). L-Asparaginyl-tRNA(Asn) + L-Glutamate + Orthophosphate + ADP <=> L-Aspartyl-tRNA(Asn) + L-Glutamine + ATP + H2O (R04212, EC 6.3.5.6). Catalysed by aspartyl-tRNA(Asn)/glutamyl-tRNA(Gln) amidotransferase subunit A: PYTT_0617; aspartyl-tRNA(Asn)/glutamyl-tRNA(Gln) amidotransferase subunit B: PYTT_2141; aspartyl-tRNA(Asn)/glutamyl-tRNA(Gln) amidotransferase subunit C: PYTT_0616.
- L-Cysteine => L-Cysteinyl-tRNA(Cys). ATP + L-Cysteine + tRNA(Cys) <=> AMP + Diphosphate + L-Cysteinyl-tRNA(Cys) (R03650, EC 6.1.1.16). Catalysed by cysteinyl-tRNA synthetase: PYTT_0247.
- L-Glutamate => L-Glutamyl-tRNA(Gln). ATP + L-Glutamate + tRNA(Gln) <=> AMP + Diphosphate + L-Glutamyl-tRNA(Gln) (R03651, EC 6.1.1.24). Catalysed by nondiscriminating glutamyl-tRNA synthetase: PYTT_2081.
- L-Glutamine => Glutaminyl-tRNA. ATP + L-Glutamine + tRNA(Gln) <=> AMP + Diphosphate + Glutaminyl-tRNA (R03652, EC 6.1.1.18). Catalysed by glutaminyl-tRNA synthetase: PYTT_0248.
- Glutaminyl-tRNA => L-Glutamyl-tRNA(Gln). Glutaminyl-tRNA + L-Glutamate + Orthophosphate + ADP <=> L-Glutamyl-tRNA(Gln) + L-Glutamine + ATP + H2O (R03905, EC 6.3.5.7). Catalysed by aspartyl-tRNA(Asn)/glutamyl-tRNA(Gln) amidotransferase subunit A: PYTT_0617; aspartyl-tRNA(Asn)/glutamyl-tRNA(Gln) amidotransferase subunit B: PYTT_2141; aspartyl-tRNA(Asn)/glutamyl-tRNA(Gln) amidotransferase subunit C: PYTT_0616.
- Glycine => Glycyl-tRNA(Gly). ATP + Glycine + tRNA(Gly) <=> AMP + Diphosphate + Glycyl-tRNA(Gly) (R03654, EC 6.1.1.14). Catalysed by glycyl-tRNA synthetase: PYTT_0723.
- L-Histidine => L-Histidyl-tRNA(His). ATP + L-Histidine + tRNA(His) <=> AMP + Diphosphate + L-Histidyl-tRNA(His) (R03655, EC 6.1.1.21). Catalysed by histidyl-tRNA synthetase: PYTT_1769.
- L-Isoleucine => L-Isoleucyl-tRNA(Ile). ATP + L-Isoleucine + tRNA(Ile) <=> AMP + Diphosphate + L-Isoleucyl-tRNA(Ile) (R03656, EC 6.1.1.5). Catalysed by isoleucyl-tRNA synthetase: PYTT_1567.
- L-Leucine => L-Leucyl-tRNA. ATP + L-Leucine + tRNA(Leu) <=> AMP + Diphosphate + L-Leucyl-tRNA (R03657, EC 6.1.1.4). Catalysed by leucyl-tRNA synthetase: PYTT_0718.
- L-Lysine => L-Lysyl-tRNA. ATP + L-Lysine + tRNA(Lys) <=> AMP + Diphosphate + L-Lysyl-tRNA (R03658, EC 6.1.1.6). Catalysed by lysyl-tRNA synthetase, class II: PYTT_1808.
- L-Methionine => L-Methionyl-tRNA. ATP + L-Methionine + tRNA(Met) <=> AMP + Diphosphate + L-Methionyl-tRNA (R03659, EC 6.1.1.10). Catalysed by methionyl-tRNA synthetase: PYTT_2020.
- L-Methionyl-tRNA + 10-Formyltetrahydrofolate <=> Tetrahydrofolate + N-Formylmethionyl-tRNA (R03940, EC 2.1.2.9). Catalysed by methionyl-tRNA formyltransferase: PYTT_1675.
- L-Phenylalanine => L-Phenylalanyl-tRNA(Phe). ATP + L-Phenylalanine + tRNA(Phe) <=> AMP + Diphosphate + L-Phenylalanyl-tRNA(Phe) (R03660, EC 6.1.1.20). Catalysed by phenylalanyl-tRNA synthetase alpha chain: PYTT_2350; phenylalanyl-tRNA synthetase beta chain: PYTT_2349.
- L-Proline => L-Prolyl-tRNA(Pro). ATP + L-Proline + tRNA(Pro) <=> AMP + Diphosphate + L-Prolyl-tRNA(Pro) (R03661, EC 6.1.1.15). Catalysed by prolyl-tRNA synthetase: PYTT_0136.
- L-Serine => L-Seryl-tRNA(Ser). ATP + L-Serine + tRNA(Ser) <=> AMP + Diphosphate + L-Seryl-tRNA(Ser) (R03662, EC 6.1.1.11). Catalysed by seryl-tRNA synthetase: PYTT_2152.
- L-Threonine => L-Threonyl-tRNA(Thr). ATP + L-Threonine + tRNA(Thr) <=> AMP + Diphosphate + L-Threonyl-tRNA(Thr) (R03663, EC 6.1.1.3). Catalysed by threonyl-tRNA synthetase: PYTT_2313.
- L-Tryptophan => L-Tryptophanyl-tRNA(Trp). ATP + L-Tryptophan + tRNA(Trp) <=> AMP + Diphosphate + L-Tryptophanyl-tRNA(Trp) (R03664, EC 6.1.1.2). Catalysed by tryptophanyl-tRNA synthetase: PYTT_1729.
- L-Valine => L-Valyl-tRNA(Val). ATP + L-Valine + tRNA(Val) <=> AMP + Diphosphate + L-Valyl-tRNA(Val) (R03665, EC 6.1.1.9). Catalysed by valyl-tRNA synthetase: PYTT_2367.
- L-Aspartate => L-Aspartyl-tRNA(Asp). tRNA(Asp) + L-Aspartate + ATP <=> L-Aspartyl-tRNA(Asp) + Diphosphate + AMP (R05577, EC 6.1.1.12). Catalysed by aspartyl-tRNA synthetase: PYTT_1768.
- L-Glutamate => L-Glutamyl-tRNA(Glu). tRNA(Glu) + L-Glutamate + ATP <=> L-Glutamyl-tRNA(Glu) + Diphosphate + AMP (R05578, EC 6.1.1.17, 6.1.1.24). Catalysed by glutamyl-tRNA synthetase: PYTT_2081.
- L-Serine => L-Seryl-tRNA(Sec). ATP + L-Serine + tRNA(Sec) <=> AMP + Diphosphate + L-Seryl-tRNA(Sec) (R08218, EC 6.1.1.11). Catalysed by seryl-tRNA synthetase: PYTT_2152.

[Other genes on the map]
- PYTT_0668: PYTT_0668 [K14218]
- PYTT_2188: PYTT_2188 [K14218]
- PYTT_0755: PYTT_0755 [K14218]
- PYTT_0992: PYTT_0992 [K14218]
- PYTT_2064: PYTT_2064 [K14218]
- PYTT_0493: PYTT_0493 [K14219]
- PYTT_1597: PYTT_1597 [K14219]
- PYTT_1930: PYTT_1930 [K14219]
- PYTT_0229: PYTT_0229 [K14219]
- PYTT_1783: PYTT_1783 [K14220]
- PYTT_1891: PYTT_1891 [K14221]
- PYTT_2244: PYTT_2244 [K14222]
- PYTT_1756: PYTT_1756 [K14224]
- PYTT_0635: PYTT_0635 [K14225]
- PYTT_2078: PYTT_2078 [K14225]
- PYTT_2079: PYTT_2079 [K14225]
- PYTT_0634: PYTT_0634 [K14225]
- PYTT_0366: PYTT_0366 [K14226]
- PYTT_0754: PYTT_0754 [K14227]
- PYTT_0991: PYTT_0991 [K14227]
- PYTT_2065: PYTT_2065 [K14227]
- PYTT_1849: PYTT_1849 [K14228]
- PYTT_1306: PYTT_1306 [K14228]
- PYTT_1684: PYTT_1684 [K14228]
- PYTT_0556: PYTT_0556 [K14229]
- PYTT_0557: PYTT_0557 [K14229]
- PYTT_1961: PYTT_1961 [K14229]
- PYTT_0211: PYTT_0211 [K14230]
- PYTT_0411: PYTT_0411 [K14230]
- PYTT_2306: PYTT_2306 [K14230]
- PYTT_1063: PYTT_1063 [K14231]
- PYTT_1062: PYTT_1062 [K14232]
- PYTT_1318: PYTT_1318 [K14232]
- PYTT_0414: PYTT_0414 [K14232]
- PYTT_2003: PYTT_2003 [K14233]
- PYTT_2426: PYTT_2426 [K14233]
- PYTT_2424: PYTT_2424 [K14233]
- PYTT_2530: PYTT_2530 [K14234]
- PYTT_0558: PYTT_0558 [K14234]
- PYTT_0464: PYTT_0464 [K14234]
- PYTT_0462: PYTT_0462 [K14235]
- PYTT_1781: PYTT_1781 [K14236]
- PYTT_0814: PYTT_0814 [K14237]
- PYTT_1631: PYTT_1631 [K14237]
- PYTT_1476: PYTT_1476 [K14237]
